(S)-allantoin degradation in Lentzea aerocolonigenes

Class: Nitrogen metabolism. Proteins placed by automatic annotation (unreviewed entries).

Sub-pathway: (S)-ureidoglycolate from allantoate (aminidohydrolase route)
Step 1 of 1: allantoicase (EC 3.5.3.4). Genes: alc (UK23_07080, A0A0F0HC85)
  allantoate + H2O = (S)-ureidoglycolate + urea [RHEA:11016]
